Oxidative phosphorylation in Nitrobacter hamburgensis X14

Class: Energy metabolism. Proteins placed by automatic annotation (unreviewed entries).

Member: cytochrome-c oxidase (EC 7.1.1.9). Genes: Nham_3643 (Q1QHC6), Nham_0256 (Q1QHV6)
  4 Fe(II)-[cytochrome c] + O2 + 8 H(+)(in) = 4 Fe(III)-[cytochrome c] + 2 H2O + 4 H(+)(out) [RHEA:11436]
